Skeletal Dysplasia And Progressive Central Nervous System Degeneration, Lethal
Mus musculus, Rat Genome Database disease ontology annotations

Identifier: DOID:9004825
Parent terms: is a bone development disease; is a central nervous system disease; is a Nerve Degeneration
Evidence codes: ISO sequence orthology

Genes annotated directly (1):
- Trpv4 (transient receptor potential cation channel, subfamily V, member 4): ISO from ClinVar PMID:20425821
